Clusters of the STRING functional association network
Organism: Coniella lustricola
Each line gives the genes, then the name.

A0A2T2ZTW1 (P-loop containing nucleoside triphosphate hydrolase protein); A0A2T2ZW26 (Ribosome assembly factor mrt4); ERB1 (Ribosome biogenesis protein ERB1); SPB1 (AdoMet-dependent rRNA methyltransferase SPB1); A0A2T2ZX26 (RRM domain-containing protein); A0A2T2ZX65 (Protein MAK16); A0A2T3A0B1 (Nucleolar protein,Nop52-domain-containing protein); A0A2T3A202 (Nucleolar GTP-binding protein 2); A0A2T3A3C0 (Noc2p family-domain-containing protein); A0A2T3A5A4 (NOL1/NOP2/sun family-domain-containing protein); A0A2T3ABU0 (Ribosomal protein L1p/L10e family-domain-containing protein); YTM1 (Ribosome biogenesis protein YTM1); A0A2T3ADM0 (Ribosomal protein S8e/ribosomal biogenesis NSA2); A0A2T3ADY9 (Brix domain-domain-containing protein); A0A2T3AE26 (Brix domain-containing protein); NOP7 (Pescadillo homolog); A0A2T3AGS3 (RNA helicase); A0A2T3AK55 (60S ribosome subunit biogenesis protein NIP7); A0A2T3AKI3 (Nucleolar GTP-binding protein 1); A0A2T3ALC4 (Eukaryotic rRNA processing protein EBP2-domain-containing protein); A0A2T3AN29 (Ribosome biogenesis protein rlp24); A0A2T3ANB7 (Nucleolar complex-associated protein 3) -> Preribosome, large subunit precursor, and Ribosomal protein L10
A0A2T2ZX26 (RRM domain-containing protein); A0A2T2ZX65 (Protein MAK16); A0A2T3A0B1 (Nucleolar protein,Nop52-domain-containing protein); A0A2T3A5A4 (NOL1/NOP2/sun family-domain-containing protein); A0A2T3ABU0 (Ribosomal protein L1p/L10e family-domain-containing protein); A0A2T3ADY9 (Brix domain-domain-containing protein); A0A2T3AE26 (Brix domain-containing protein); A0A2T3AGS3 (RNA helicase); A0A2T3AK55 (60S ribosome subunit biogenesis protein NIP7); A0A2T3ALC4 (Eukaryotic rRNA processing protein EBP2-domain-containing protein) -> Preribosome, large subunit precursor, and rRNA (cytosine) methyltransferase activity
A0A2T2ZX26 (RRM domain-containing protein); A0A2T3A5A4 (NOL1/NOP2/sun family-domain-containing protein); A0A2T3ABU0 (Ribosomal protein L1p/L10e family-domain-containing protein); A0A2T3AGS3 (RNA helicase); A0A2T3AK55 (60S ribosome subunit biogenesis protein NIP7) -> Mixed, incl. rRNA (cytosine) methyltransferase activity, and PUA domain superfamily
A0A2T2ZTW1 (P-loop containing nucleoside triphosphate hydrolase protein); ERB1 (Ribosome biogenesis protein ERB1); A0A2T3A202 (Nucleolar GTP-binding protein 2); YTM1 (Ribosome biogenesis protein YTM1); NOP7 (Pescadillo homolog) -> Circularly permuted (CP)-type guanine nucleotide-binding (G) domain, and rRNA processing
A0A2T2ZS16 (Aldehyde dehydrogenase); A0A2T2ZS27 (DUF1338 domain-containing protein); A0A2T2ZSP0 (Zn(2)-C6 fungal-type domain-containing protein); A0A2T2ZT38 (Uncharacterized protein); A0A2T2ZT43 (Cellobiose dehydrogenase-like protein); A0A2T2ZUM0 (Ankyrin repeat-containing domain protein); A0A2T2ZVF0 (Uncharacterized protein); A0A2T2ZWJ7 (Glycosyl hydrolase); A0A2T2ZWJ9 (Fungal-specific transcription factor domain-domain-containing protein); A0A2T2ZX95 (Glycosyl hydrolase family 43 protein); A0A2T2ZYX7 (Putative aryl-alcohol dehydrogenase); A0A2T2ZZ07 (Uncharacterized protein); A0A2T3A096 (Zn(2)-C6 fungal-type domain-containing protein); A0A2T3A0C7 (Fungal-specific transcription factor domain-domain-containing protein); A0A2T3A0C8 (Uncharacterized protein); A0A2T3A1R2 (GMC oxidoreductase); A0A2T3A1V6 (Putative GMC oxidoreductase); A0A2T3A214 (Heterokaryon incompatibility protein-domain-containing protein); A0A2T3A3V7 (Uncharacterized protein); A0A2T3A475 (GMC oxidoreductase-domain-containing protein); A0A2T3A595 (GMC_OxRdtase_N domain-containing protein); A0A2T3A5C7 (Glucose-methanol-choline oxidoreductase); A0A2T3A5F3 (DIL and ankyrin domain-containing protein); A0A2T3A6M1 (Uncharacterized protein); A0A2T3A7J5 (Soluble quino protein glucose/sorbosone dehydrogenase); A0A2T3A7S4 (Ankyrin repeat-containing domain protein); A0A2T3A7U5 (GPI inositol-deacylase); A0A2T3A852 (GMC_OxRdtase_N domain-containing protein); A0A2T3A8V6 (Uncharacterized protein); A0A2T3A900 (Nucleotide-diphospho-sugar transferase); A0A2T3AA51 (ANK_REP_REGION domain-containing protein); A0A2T3AAA4 (GMC oxidoreductase-domain-containing protein); A0A2T3AB02 (Mcp5_PH domain-containing protein); A0A2T3AB34 (GMC_OxRdtase_N domain-containing protein); A0A2T3AC57 (Glycosyl hydrolase family 43 protein); A0A2T3AE11 (Uncharacterized protein); A0A2T3AG14 (Uncharacterized protein); A0A2T3AH69 (Uncharacterized protein); A0A2T3AH83 (Uncharacterized protein); A0A2T3AIN9 (Uncharacterized protein); A0A2T3AJD9 (Uncharacterized protein); A0A2T3AKR7 (VASt domain-containing protein); A0A2T3ALK0 (ANK_REP_REGION domain-containing protein); A0A2T3AN53 (Fungal-specific transcription factor domain-domain-containing protein) -> Mixed, incl. Choline catabolism, and Regulation of ion transmembrane transport
A0A2T2ZS16 (Aldehyde dehydrogenase); A0A2T2ZS27 (DUF1338 domain-containing protein); A0A2T2ZSP0 (Zn(2)-C6 fungal-type domain-containing protein); A0A2T2ZT38 (Uncharacterized protein); A0A2T2ZT43 (Cellobiose dehydrogenase-like protein); A0A2T2ZUM0 (Ankyrin repeat-containing domain protein); A0A2T2ZVF0 (Uncharacterized protein); A0A2T2ZWJ7 (Glycosyl hydrolase); A0A2T2ZWJ9 (Fungal-specific transcription factor domain-domain-containing protein); A0A2T2ZX95 (Glycosyl hydrolase family 43 protein); A0A2T2ZYX7 (Putative aryl-alcohol dehydrogenase); A0A2T2ZZ07 (Uncharacterized protein); A0A2T3A096 (Zn(2)-C6 fungal-type domain-containing protein); A0A2T3A0C7 (Fungal-specific transcription factor domain-domain-containing protein); A0A2T3A0C8 (Uncharacterized protein); A0A2T3A1R2 (GMC oxidoreductase); A0A2T3A1V6 (Putative GMC oxidoreductase); A0A2T3A214 (Heterokaryon incompatibility protein-domain-containing protein); A0A2T3A3V7 (Uncharacterized protein); A0A2T3A475 (GMC oxidoreductase-domain-containing protein); A0A2T3A595 (GMC_OxRdtase_N domain-containing protein); A0A2T3A5C7 (Glucose-methanol-choline oxidoreductase); A0A2T3A5F3 (DIL and ankyrin domain-containing protein); A0A2T3A6M1 (Uncharacterized protein); A0A2T3A7J5 (Soluble quino protein glucose/sorbosone dehydrogenase); A0A2T3A7S4 (Ankyrin repeat-containing domain protein); A0A2T3A7U5 (GPI inositol-deacylase); A0A2T3A852 (GMC_OxRdtase_N domain-containing protein); A0A2T3A8V6 (Uncharacterized protein); A0A2T3A900 (Nucleotide-diphospho-sugar transferase); A0A2T3AA51 (ANK_REP_REGION domain-containing protein); A0A2T3AAA4 (GMC oxidoreductase-domain-containing protein); A0A2T3AB34 (GMC_OxRdtase_N domain-containing protein); A0A2T3AC57 (Glycosyl hydrolase family 43 protein); A0A2T3AH69 (Uncharacterized protein); A0A2T3AH83 (Uncharacterized protein); A0A2T3ALK0 (ANK_REP_REGION domain-containing protein); A0A2T3AN53 (Fungal-specific transcription factor domain-domain-containing protein) -> Mixed, incl. Choline catabolism, and ANK repeat
A0A2T2ZTT7 (ATP-dependent RNA helicase MAK5); A0A2T2ZVQ8 (P-loop containing nucleoside triphosphate hydrolase protein); A0A2T3A2F8 (RRM domain-containing protein); A0A2T3ACI5 (CBF/Mak21 family-domain-containing protein); A0A2T3AEM1 (Uncharacterized protein) -> CBF/Mak21 family, and RNA helicase, DEAD-box type, Q motif
A0A2T2ZS16 (Aldehyde dehydrogenase); A0A2T2ZSP0 (Zn(2)-C6 fungal-type domain-containing protein); A0A2T2ZT38 (Uncharacterized protein); A0A2T2ZT43 (Cellobiose dehydrogenase-like protein); A0A2T2ZUM0 (Ankyrin repeat-containing domain protein); A0A2T2ZWJ7 (Glycosyl hydrolase); A0A2T2ZWJ9 (Fungal-specific transcription factor domain-domain-containing protein); A0A2T2ZX95 (Glycosyl hydrolase family 43 protein); A0A2T2ZYX7 (Putative aryl-alcohol dehydrogenase); A0A2T2ZZ07 (Uncharacterized protein); A0A2T3A096 (Zn(2)-C6 fungal-type domain-containing protein); A0A2T3A0C7 (Fungal-specific transcription factor domain-domain-containing protein); A0A2T3A0C8 (Uncharacterized protein); A0A2T3A1R2 (GMC oxidoreductase); A0A2T3A1V6 (Putative GMC oxidoreductase); A0A2T3A3V7 (Uncharacterized protein); A0A2T3A475 (GMC oxidoreductase-domain-containing protein); A0A2T3A595 (GMC_OxRdtase_N domain-containing protein); A0A2T3A5C7 (Glucose-methanol-choline oxidoreductase); A0A2T3A5F3 (DIL and ankyrin domain-containing protein); A0A2T3A6M1 (Uncharacterized protein); A0A2T3A7J5 (Soluble quino protein glucose/sorbosone dehydrogenase); A0A2T3A7S4 (Ankyrin repeat-containing domain protein); A0A2T3A7U5 (GPI inositol-deacylase); A0A2T3A852 (GMC_OxRdtase_N domain-containing protein); A0A2T3A8V6 (Uncharacterized protein); A0A2T3A900 (Nucleotide-diphospho-sugar transferase); A0A2T3AA51 (ANK_REP_REGION domain-containing protein); A0A2T3AAA4 (GMC oxidoreductase-domain-containing protein); A0A2T3AB34 (GMC_OxRdtase_N domain-containing protein); A0A2T3AC57 (Glycosyl hydrolase family 43 protein); A0A2T3ALK0 (ANK_REP_REGION domain-containing protein) -> Mixed, incl. Choline catabolism, and ANK repeat
A0A2T3A2W6 (ATP-dependent RNA helicase DBP10); A0A2T3A931 (DNA polymerase phi-domain-containing protein); A0A2T3A9E1 (Uncharacterized protein); A0A2T3AHP5 (Armadillo-type protein); A0A2T3ANV2 (P-loop containing nucleoside triphosphate hydrolase protein) -> Mixed, incl. rDNA binding, and Domain of unknown function DUF4217
A0A2T2ZSP0 (Zn(2)-C6 fungal-type domain-containing protein); A0A2T2ZT38 (Uncharacterized protein); A0A2T2ZT43 (Cellobiose dehydrogenase-like protein); A0A2T2ZUM0 (Ankyrin repeat-containing domain protein); A0A2T2ZWJ7 (Glycosyl hydrolase); A0A2T2ZWJ9 (Fungal-specific transcription factor domain-domain-containing protein); A0A2T2ZX95 (Glycosyl hydrolase family 43 protein); A0A2T2ZYX7 (Putative aryl-alcohol dehydrogenase); A0A2T3A096 (Zn(2)-C6 fungal-type domain-containing protein); A0A2T3A0C7 (Fungal-specific transcription factor domain-domain-containing protein); A0A2T3A0C8 (Uncharacterized protein); A0A2T3A1R2 (GMC oxidoreductase); A0A2T3A1V6 (Putative GMC oxidoreductase); A0A2T3A3V7 (Uncharacterized protein); A0A2T3A475 (GMC oxidoreductase-domain-containing protein); A0A2T3A5C7 (Glucose-methanol-choline oxidoreductase); A0A2T3A5F3 (DIL and ankyrin domain-containing protein); A0A2T3A6M1 (Uncharacterized protein); A0A2T3A7J5 (Soluble quino protein glucose/sorbosone dehydrogenase); A0A2T3A8V6 (Uncharacterized protein); A0A2T3A900 (Nucleotide-diphospho-sugar transferase); A0A2T3AA51 (ANK_REP_REGION domain-containing protein); A0A2T3AAA4 (GMC oxidoreductase-domain-containing protein); A0A2T3AB34 (GMC_OxRdtase_N domain-containing protein); A0A2T3AC57 (Glycosyl hydrolase family 43 protein); A0A2T3ALK0 (ANK_REP_REGION domain-containing protein) -> Mixed, incl. Choline catabolism, and Glycosyl hydrolases family 43
A0A2T2ZYA2 (Brix domain-domain-containing protein); A0A2T2ZZW2 (WD repeat-containing protein); A0A2T3A4M0 (Ribosome biogenesis regulatory protein); A0A2T3ADF5 (Zinc finger protein); A0A2T3AFL1 (Midasin); A0A2T3AGX2 (rRNA-processing protein); A0A2T3AIW2 (Protein SDA1); A0A2T3AJZ2 (Uncharacterized protein) -> Ribosomal large subunit export from nucleus, and Ribosomal large subunit assembly
A0A2T2ZXY3 (Bystin-domain-containing protein); A0A2T3A1U9 (Methyltransferase); A0A2T3A2L3 (20S-pre-rRNA D-site endonuclease NOB1); A0A2T3A520 (Uncharacterized protein); A0A2T3A525 (Uncharacterized protein); A0A2T3A5D7 (Serine/threonine-protein kinase RIO1); A0A2T3A871 (Bms1-type G domain-containing protein); A0A2T3AAL9 (40S ribosomal protein S2); A0A2T3AEF1 (Kinase-like domain-containing protein); A0A2T3AKW8 (Atypical/RIO/RIO2 protein kinase) -> Mixed, incl. Preribosome, small subunit precursor, and RIO kinase
A0A2T2ZXY3 (Bystin-domain-containing protein); A0A2T3A871 (Bms1-type G domain-containing protein); A0A2T3AAL9 (40S ribosomal protein S2); A0A2T3AEF1 (Kinase-like domain-containing protein); A0A2T3AKW8 (Atypical/RIO/RIO2 protein kinase) -> Preribosome, small subunit precursor, and Ribosomal protein S5
A0A2T2ZSP0 (Zn(2)-C6 fungal-type domain-containing protein); A0A2T2ZT38 (Uncharacterized protein); A0A2T2ZUM0 (Ankyrin repeat-containing domain protein); A0A2T2ZWJ7 (Glycosyl hydrolase); A0A2T2ZWJ9 (Fungal-specific transcription factor domain-domain-containing protein); A0A2T2ZX95 (Glycosyl hydrolase family 43 protein); A0A2T3A096 (Zn(2)-C6 fungal-type domain-containing protein); A0A2T3A0C7 (Fungal-specific transcription factor domain-domain-containing protein); A0A2T3A0C8 (Uncharacterized protein); A0A2T3A1R2 (GMC oxidoreductase); A0A2T3A1V6 (Putative GMC oxidoreductase); A0A2T3A3V7 (Uncharacterized protein); A0A2T3A475 (GMC oxidoreductase-domain-containing protein); A0A2T3A5C7 (Glucose-methanol-choline oxidoreductase); A0A2T3A5F3 (DIL and ankyrin domain-containing protein); A0A2T3A6M1 (Uncharacterized protein); A0A2T3A7J5 (Soluble quino protein glucose/sorbosone dehydrogenase); A0A2T3A8V6 (Uncharacterized protein); A0A2T3AB34 (GMC_OxRdtase_N domain-containing protein); A0A2T3AC57 (Glycosyl hydrolase family 43 protein) -> Mixed, incl. Choline catabolism, and Glycosyl hydrolases family 43
A0A2T2ZSP0 (Zn(2)-C6 fungal-type domain-containing protein); A0A2T2ZT38 (Uncharacterized protein); A0A2T2ZUM0 (Ankyrin repeat-containing domain protein); A0A2T3A096 (Zn(2)-C6 fungal-type domain-containing protein); A0A2T3A0C7 (Fungal-specific transcription factor domain-domain-containing protein); A0A2T3A1R2 (GMC oxidoreductase); A0A2T3A1V6 (Putative GMC oxidoreductase); A0A2T3A3V7 (Uncharacterized protein); A0A2T3A475 (GMC oxidoreductase-domain-containing protein); A0A2T3A5C7 (Glucose-methanol-choline oxidoreductase); A0A2T3A7J5 (Soluble quino protein glucose/sorbosone dehydrogenase); A0A2T3A8V6 (Uncharacterized protein); A0A2T3AB34 (GMC_OxRdtase_N domain-containing protein); A0A2T3AC57 (Glycosyl hydrolase family 43 protein) -> Mixed, incl. Choline catabolism, and Regulation of ion transmembrane transport
A0A2T3A2K5 (HNRNP arginine N-methyltransferase); A0A2T3A6E7 (P68 RNA helicase); A0A2T3AB24 (P-loop containing nucleoside triphosphate hydrolase protein); A0A2T3ABK4 (Ribonuclease III domain-containing protein); A0A2T3AIQ1 (Uncharacterized protein) -> Mixed, incl. Ribonuclease III, and Mycolic acid cyclopropane synthetase
A0A2T2ZRQ1 (WD40-repeat-containing domain protein); A0A2T2ZUK1 (Uncharacterized protein); A0A2T2ZXV2 (Pre-rRNA-processing protein TSR2-domain-containing protein); A0A2T3A065 (Uncharacterized protein); A0A2T3A993 (Ankyrin repeat-containing domain protein) -> Mixed, incl. Signal amplification, and Protein import into nucleus
A0A2T2ZT38 (Uncharacterized protein); A0A2T3A096 (Zn(2)-C6 fungal-type domain-containing protein); A0A2T3A0C7 (Fungal-specific transcription factor domain-domain-containing protein); A0A2T3A1R2 (GMC oxidoreductase); A0A2T3A3V7 (Uncharacterized protein); A0A2T3A475 (GMC oxidoreductase-domain-containing protein); A0A2T3A5C7 (Glucose-methanol-choline oxidoreductase); A0A2T3A7J5 (Soluble quino protein glucose/sorbosone dehydrogenase) -> Mixed, incl. Choline catabolism, and Regulation of ion transmembrane transport
A0A2T2ZT41 (60S ribosomal export protein NMD3); A0A2T3ACT1 (Protein-tyrosine phosphatase-like protein); A0A2T3AE47 (Peptidase M24, structural domain-containing protein); A0A2T3AG56 (CP-type G domain-containing protein); TIF6 (Eukaryotic translation initiation factor 6) -> Ribosomal large subunit binding, and Circularly permuted (CP)-type guanine nucleotide-binding (G) domain
A0A2T3A1L8 (S-adenosyl-L-methionine-dependent methyltransferase); A0A2T3A6C2 (P-loop containing nucleoside triphosphate hydrolase protein); A0A2T3ACN8 (S-adenosyl-L-methionine-dependent methyltransferase); A0A2T3ADR1 (Uncharacterized protein); A0A2T3AHC0 (Uncharacterized protein); A0A2T3AHF5 (FtsJ-like methyltransferase-domain-containing protein) -> rRNA (uridine-2-O-)-methyltransferase activity, and 16S rRNA methyltransferase RsmB/F
A0A2T2ZSM4 (Putative death-receptor fusion protein-domain-containing protein); A0A2T2ZTQ7 (Putative tRNA (cytidine(32)/guanosine(34)-2'-O)-methyltransferase); A0A2T2ZUX8 (Uncharacterized protein); A0A2T2ZZG4 (S-adenosyl-L-methionine-dependent methyltransferase); A0A2T3A110 (Gcd10p family protein); A0A2T3A3B2 (Uncharacterized protein); A0A2T3A5B4 (Pseudouridine synthase); A0A2T3A827 (S-adenosyl-L-methionine-dependent methyltransferase); A0A2T3A9Y8 (WD40-repeat-containing domain protein); A0A2T3ABB1 (Dihydrouridine synthase-domain-containing protein); A0A2T3AD16 (Uncharacterized protein) -> tRNA methylation, and DUS-like, FMN-binding domain
A0A2T2ZZG4 (S-adenosyl-L-methionine-dependent methyltransferase); A0A2T3A110 (Gcd10p family protein); A0A2T3A827 (S-adenosyl-L-methionine-dependent methyltransferase); A0A2T3ABB1 (Dihydrouridine synthase-domain-containing protein); A0A2T3AD16 (Uncharacterized protein) -> tRNA methyltransferase complex, and DUS-like, FMN-binding domain
A0A2T2ZXH6 (C2H2-type domain-containing protein); A0A2T3A201 (Uncharacterized protein); A0A2T3A4J0 (G-patch domain-containing protein); A0A2T3A831 (Uncharacterized protein); A0A2T3AJA0 (G-patch domain-containing protein) -> Glycine rich nucleic binding domain, and Zinc finger, double-stranded RNA binding
A0A2T2ZS92 (Palmitoyltransferase); A0A2T2ZTX6 (Pseudouridine synthase); A0A2T3A1L5 (Telo_bind domain-containing protein); A0A2T3A2K8 (H/ACA ribonucleo protein complex subunit 3); A0A2T3A6W5 (50S ribosomal protein L30e-like protein); A0A2T3ABE9 (Telomerase reverse transcriptase); A0A2T3ABV7 (Gar1/Naf1 RNA binding region-domain-containing protein); A0A2T3AC56 (Pseudouridine synthase); A0A2T3AC87 (H/ACA ribonucleoprotein complex subunit); A0A2T3AKG3 (Uncharacterized protein); A0A2T3AM76 (Uncharacterized protein) -> Telomere Extension By Telomerase
A0A2T3A2K8 (H/ACA ribonucleo protein complex subunit 3); A0A2T3A6W5 (50S ribosomal protein L30e-like protein); A0A2T3AC56 (Pseudouridine synthase); A0A2T3AC87 (H/ACA ribonucleoprotein complex subunit); A0A2T3AKG3 (Uncharacterized protein) -> Telomere Extension By Telomerase
A0A2T2ZUI0 (CobW/HypB/UreG, nucleotide-binding domain-domain-containing protein); A0A2T3A4S5 (Methionine aminopeptidase); A0A2T3A603 (Methionine aminopeptidase 2); A0A2T3A9D8 (Glycylpeptide N-tetradecanoyltransferase); A0A2T3AC71 (CobW/HypB/UreG) -> Protein initiator methionine removal, and CobW/HypB/UreG, nucleotide-binding domain
A0A2T2ZS44 (DUF1989 domain-containing protein); A0A2T2ZSE8 (PH domain-containing protein); GUF1 (Translation factor GUF1, mitochondrial); A0A2T2ZU48 (MIT domain-containing protein); SLX1 (Structure-specific endonuclease subunit SLX1); A0A2T2ZVC4 (Lysine--tRNA ligase); A0A2T2ZVN3 (Obg-like ATPase 1); A0A2T2ZY28 (AA_TRNA_LIGASE_II domain-containing protein); A0A2T2ZYK2 (Tyrosine--tRNA ligase); A0A2T2ZYW8 (Threonyl-tRNA synthetase mitochondrial); A0A2T2ZZC7 (Uncharacterized protein); A0A2T3A0W6 (Valyl-tRNA synthetase); A0A2T3A109 (P-loop containing nucleoside triphosphate hydrolase protein); A0A2T3A2M4 (tRNA synthetases class I, catalytic domain-domain-containing protein); A0A2T3A2P5 (Peptidyl-tRNA hydrolase); A0A2T3A3D4 (tRNA synthetase class II core domain-containing protein); A0A2T3A3M6 (Fanconi-associated nuclease); A0A2T3A3U2 (Uncharacterized protein); A0A2T3A541 (Glutaminyl-tRNA synthetase); A0A2T3A5G2 (tRNA-synt_1c domain-containing protein); A0A2T3A5R7 (RF-1 domain-domain-containing protein); A0A2T3A6Q5 (P-loop containing nucleoside triphosphate hydrolase protein); A0A2T3A7T9 (AA_TRNA_LIGASE_II domain-containing protein); A0A2T3A8Q7 (AA_TRNA_LIGASE_II domain-containing protein); A0A2T3A959 (Uncharacterized protein); A0A2T3A9H7 (Uncharacterized protein); A0A2T3A9H9 (GPI-anchored wall transfer protein); A0A2T3A9T9 (Aspartyl-tRNA synthetase); A0A2T3AA24 (CFEM domain-containing protein); A0A2T3AAK2 (GPI mannosyltransferase 1); A0A2T3AAM0 (FHA domain-containing protein); A0A2T3ABM3 (Phenylalanyl-tRNA synthetase); A0A2T3ABX1 (Tyrosine--tRNA ligase); A0A2T3AC53 (tRNA synthetases class I (M)-domain-containing protein); A0A2T3ACJ9 (AA_TRNA_LIGASE_II domain-containing protein); A0A2T3AD74 (HIT-type domain-containing protein); A0A2T3ADJ5 (AA_TRNA_LIGASE_II domain-containing protein); A0A2T3ADQ1 (tRNA synthetases class I-domain-containing protein); A0A2T3ADQ6 (Seryl-tRNA synthetase-like protein); A0A2T3ADW0 (Sfi1 spindle body protein-domain-containing protein); A0A2T3AE59 (AA_TRNA_LIGASE_II domain-containing protein); A0A2T3AEX6 (tRNA synthetases class I (M)-domain-containing protein); A0A2T3AF21 (DNA polymerase gamma); A0A2T3AFB0 (Uncharacterized protein); A0A2T3AFC6 (tRNA synthetases class I-domain-containing protein); A0A2T3AFL8 (AA_TRNA_LIGASE_II domain-containing protein); A0A2T3AFR8 (Putative tryptophanyl-tRNA synthetase); A0A2T3AFS6 (Uncharacterized protein); A0A2T3AFS9 (Transcriptional regulator TACO1-like protein); A0A2T3AJP2 (Leucyl-tRNA synthetase); A0A2T3AJU3 (S-adenosyl-L-methionine-dependent methyltransferase); A0A2T3AJY7 (Uncharacterized protein); A0A2T3AKR5 (AA_TRNA_LIGASE_II domain-containing protein); A0A2T3AL46 (AA_TRNA_LIGASE_II domain-containing protein); A0A2T3AM39 (PH domain-containing protein); A0A2T3AND1 (Phenylalanyl-tRNA synthetase) -> tRNA aminoacylation for protein translation, and Synthesis of glycosylphosphatidylinositol (GPI)
A0A2T2ZSE8 (PH domain-containing protein); A0A2T2ZVC4 (Lysine--tRNA ligase); A0A2T2ZY28 (AA_TRNA_LIGASE_II domain-containing protein); A0A2T2ZYK2 (Tyrosine--tRNA ligase); A0A2T2ZYW8 (Threonyl-tRNA synthetase mitochondrial); A0A2T2ZZC7 (Uncharacterized protein); A0A2T3A0W6 (Valyl-tRNA synthetase); A0A2T3A2M4 (tRNA synthetases class I, catalytic domain-domain-containing protein); A0A2T3A3D4 (tRNA synthetase class II core domain-containing protein); A0A2T3A3U2 (Uncharacterized protein); A0A2T3A541 (Glutaminyl-tRNA synthetase); A0A2T3A5G2 (tRNA-synt_1c domain-containing protein); A0A2T3A7T9 (AA_TRNA_LIGASE_II domain-containing protein); A0A2T3A8Q7 (AA_TRNA_LIGASE_II domain-containing protein); A0A2T3A9H9 (GPI-anchored wall transfer protein); A0A2T3A9T9 (Aspartyl-tRNA synthetase); A0A2T3AA24 (CFEM domain-containing protein); A0A2T3AAK2 (GPI mannosyltransferase 1); A0A2T3AAM0 (FHA domain-containing protein); A0A2T3ABM3 (Phenylalanyl-tRNA synthetase); A0A2T3ABX1 (Tyrosine--tRNA ligase); A0A2T3AC53 (tRNA synthetases class I (M)-domain-containing protein); A0A2T3ACJ9 (AA_TRNA_LIGASE_II domain-containing protein); A0A2T3AD74 (HIT-type domain-containing protein); A0A2T3ADJ5 (AA_TRNA_LIGASE_II domain-containing protein); A0A2T3ADQ1 (tRNA synthetases class I-domain-containing protein); A0A2T3ADQ6 (Seryl-tRNA synthetase-like protein); A0A2T3ADW0 (Sfi1 spindle body protein-domain-containing protein); A0A2T3AE59 (AA_TRNA_LIGASE_II domain-containing protein); A0A2T3AEX6 (tRNA synthetases class I (M)-domain-containing protein); A0A2T3AF21 (DNA polymerase gamma); A0A2T3AFB0 (Uncharacterized protein); A0A2T3AFC6 (tRNA synthetases class I-domain-containing protein); A0A2T3AFL8 (AA_TRNA_LIGASE_II domain-containing protein); A0A2T3AFR8 (Putative tryptophanyl-tRNA synthetase); A0A2T3AFS6 (Uncharacterized protein); A0A2T3AJP2 (Leucyl-tRNA synthetase); A0A2T3AJY7 (Uncharacterized protein); A0A2T3AKR5 (AA_TRNA_LIGASE_II domain-containing protein); A0A2T3AL46 (AA_TRNA_LIGASE_II domain-containing protein); A0A2T3AM39 (PH domain-containing protein); A0A2T3AND1 (Phenylalanyl-tRNA synthetase) -> tRNA aminoacylation for protein translation
A0A2T2ZVC4 (Lysine--tRNA ligase); A0A2T2ZY28 (AA_TRNA_LIGASE_II domain-containing protein); A0A2T2ZYK2 (Tyrosine--tRNA ligase); A0A2T2ZZC7 (Uncharacterized protein); A0A2T3A0W6 (Valyl-tRNA synthetase); A0A2T3A2M4 (tRNA synthetases class I, catalytic domain-domain-containing protein); A0A2T3A3D4 (tRNA synthetase class II core domain-containing protein); A0A2T3A3U2 (Uncharacterized protein); A0A2T3A541 (Glutaminyl-tRNA synthetase); A0A2T3A5G2 (tRNA-synt_1c domain-containing protein); A0A2T3A7T9 (AA_TRNA_LIGASE_II domain-containing protein); A0A2T3A8Q7 (AA_TRNA_LIGASE_II domain-containing protein); A0A2T3A9T9 (Aspartyl-tRNA synthetase); A0A2T3AA24 (CFEM domain-containing protein); A0A2T3ABM3 (Phenylalanyl-tRNA synthetase); A0A2T3ABX1 (Tyrosine--tRNA ligase); A0A2T3AC53 (tRNA synthetases class I (M)-domain-containing protein); A0A2T3ACJ9 (AA_TRNA_LIGASE_II domain-containing protein); A0A2T3ADQ1 (tRNA synthetases class I-domain-containing protein); A0A2T3ADQ6 (Seryl-tRNA synthetase-like protein); A0A2T3ADW0 (Sfi1 spindle body protein-domain-containing protein); A0A2T3AEX6 (tRNA synthetases class I (M)-domain-containing protein); A0A2T3AFB0 (Uncharacterized protein); A0A2T3AFC6 (tRNA synthetases class I-domain-containing protein); A0A2T3AFL8 (AA_TRNA_LIGASE_II domain-containing protein); A0A2T3AFR8 (Putative tryptophanyl-tRNA synthetase); A0A2T3AFS6 (Uncharacterized protein); A0A2T3AJP2 (Leucyl-tRNA synthetase); A0A2T3AJY7 (Uncharacterized protein); A0A2T3AKR5 (AA_TRNA_LIGASE_II domain-containing protein); A0A2T3AL46 (AA_TRNA_LIGASE_II domain-containing protein); A0A2T3AND1 (Phenylalanyl-tRNA synthetase) -> tRNA Aminoacylation
